Peptidoglycan recycling in Pacificimonas flava

Class: Cell wall biogenesis. Proteins placed by automatic annotation (unreviewed entries).

Member: anhydro-N-acetylmuramic acid kinase (EC 2.7.1.170). Genes: anmK (C725_0229, M2TCD6), anmK (B5C34_11525, A0A219B8F3)
  1,6-anhydro-N-acetyl-beta-muramate + ATP + H2O = N-acetyl-D-muramate 6-phosphate + ADP + H(+) [RHEA:24952]
